Cdk20
Organism: Rattus norvegicus (translated from human by orthology)
Evidence: text mining, prediction, high-throughput screens or automatic expansion of pathway diagrams; not curated as such by hand
Identifier: Q4KM34
Protein name: Cyclin-dependent kinase 20

Text-mined or predicted regulation:
- Transcription factors without a cited paper, each regulates transcription of Cdk20: A0A8I5ZMQ8, Ets1, Foxa1 [PAZAR, DoRothEA confidence D]; Mitf [JASPAR, PAZAR, DoRothEA confidence C]